amino acid metabolism > degradation > serine-glycine-cysteine group
Chlamydomonas reinhardtii, MapMan bin assignment (MapMan 3, JGI v5.5)

Identifier: 13.2.5
Parent bin: amino acid metabolism > degradation
Child terms with annotated genes: amino acid metabolism > degradation > serine-glycine-cysteine group > glycine;amino acid metabolism (1); amino acid metabolism > degradation > serine-glycine-cysteine group > cysteine (3); amino acid metabolism > degradation > serine-glycine-cysteine group > glycine;PS (1); amino acid metabolism > degradation > serine-glycine-cysteine group > glycine (2)

amino acid metabolism > degradation > serine-glycine-cysteine group > glycine;amino acid metabolism (1):
- CHLRE_06g295450v5 (uncharacterized protein)

amino acid metabolism > degradation > serine-glycine-cysteine group > cysteine (3):
- CHLRE_03g163950v5 (uncharacterized protein)
- CHLRE_13g569400v5 (uncharacterized protein)
- CHLRE_13g569500v5 (uncharacterized protein)

amino acid metabolism > degradation > serine-glycine-cysteine group > glycine;PS (1):
CHLRE_03g193750v5

amino acid metabolism > degradation > serine-glycine-cysteine group > glycine (2):
CHLRE_10g423550v5, CHLRE_12g552850v5
